Vancomycin resistance - Aeromonas caviae
KEGG pathway acav01502
Organism: Aeromonas caviae (Prokaryotes > Bacteria > other Gammaproteobacteria > Aeromonas)
Derived from the reference map by orthology, which does not show that the pathway is active here.
Only part of this genome's gene assignments is listed here.
Class: Human Diseases > Drug resistance: antimicrobial

Genes:
- VI35_02235: phospho-N-acetylmuramoyl-pentapeptide-transferase [K01000; EC 2.7.8.13]
- alr (VI35_16240): alanine racemase [K01775; EC 5.1.1.1]
- VI35_11445: D-alanine-D-alanine ligase [K01921; EC 6.3.2.4]
- VI35_02230: UDP-N-acetylmuramoyl-tripeptide--D-alanyl-D-alanine ligase [K01929; EC 6.3.2.10]
- murG (VI35_02250): UDP-N-acetylglucosamine--N-acetylmuramyl-(pentapeptide) pyrophosphoryl-undecaprenol N-acetylglucosamine transferase [K02563; EC 2.4.1.227]
